Organism: Aquipseudomonas guryensis. Proteins placed by automatic annotation (unreviewed entries).

Member: ethanolamine ammonia-lyase (EC 4.3.1.7). Genes: eutB (H3H45_09615, A0A7W4DBI6), eutC (H3H45_09610, A0A7W4H4M3)
  ethanolamine = acetaldehyde + NH4(+) [RHEA:15313]

Pathway: ethanolamine degradation (amine and polyamine degradation) in Aquipseudomonas guryensis.
